A KEGG organism pathway
Organism: Serratia grimesii (Prokaryotes > Bacteria > Enterobacteria > Serratia)
The steps and any description are KEGG's general ones. This genome's genes are matched to them by orthology.
Only part of this genome's gene assignments is listed here.

## Reaction sequence 1 (genes listed for only part of it)
1. L-Glutamate => 4-Aminobutanoate. Reaction R00261.
2. 4-Aminobutanoate <=> Succinate semialdehyde. 4-Aminobutanoate + 2-Oxoglutarate <=> Succinate semialdehyde + L-Glutamate (R01648, EC 2.6.1.19). Catalysed by 4-aminobutyrate aminotransferase: puuE (SGBXF1_04255).
3. Succinate semialdehyde => Succinate. Succinate semialdehyde + NAD+ + H2O <=> Succinate + NADH + H+ (R00713, EC 1.2.1.16). Catalysed by succinate-semialdehyde dehydrogenase / glutarate-semialdehyde dehydrogenase: araE (SGBXF1_02567), davD (SGBXF1_03113), gabD (SGBXF1_04254). Alternatively: Succinate semialdehyde + NADP+ + H2O <=> Succinate + NADPH + H+ (R00714, EC 1.2.1.16, 1.2.1.79). Catalysed by succinate-semialdehyde dehydrogenase / glutarate-semialdehyde dehydrogenase: araE, davD, gabD.

## Further reactions
* Succinate <=> Fumarate. Quinone + Succinate <=> Hydroquinone + Fumarate (R02164, EC 1.3.5.1). Catalysed by succinate dehydrogenase flavoprotein subunit: sdhA (SGBXF1_01198); succinate dehydrogenase iron-sulfur subunit: sdhB (SGBXF1_01199); succinate dehydrogenase cytochrome b subunit: sdhC (SGBXF1_01196); succinate dehydrogenase membrane anchor subunit: sdhD (SGBXF1_01197); succinate dehydrogenase flavoprotein subunit: frdA (SGBXF1_00358); succinate dehydrogenase iron-sulfur subunit: frdB (SGBXF1_00357); succinate dehydrogenase subunit C: frdC (SGBXF1_00356); succinate dehydrogenase subunit D: frdD (SGBXF1_00355).
* Pyruvate => Acetyl-CoA. Acetyl-CoA + Formate <=> CoA + Pyruvate (R00212, EC 2.3.1.54). Catalysed by formate C-acetyltransferase: pflB (SGBXF1_01666).
* Pyruvate => (S)-2-Acetolactate. (S)-2-Acetolactate + CO2 <=> 2 Pyruvate (R00226, EC 2.2.1.6). Catalysed by acetolactate synthase I/II/III large subunit: ilvB_1 (SGBXF1_00667), ilvI (SGBXF1_00681), ilvB_2 (SGBXF1_02340), alsS (SGBXF1_03358), budB (SGBXF1_03508), ilvB_3 (SGBXF1_04054), ilvG (SGBXF1_04669); acetolactate synthase I/III small subunit: ilvN (SGBXF1_00666), ilvH (SGBXF1_00682); acetolactate synthase II small subunit: ilvM (SGBXF1_04668).
* (S)-2-Acetolactate => (R)-Acetoin. (S)-2-Acetolactate <=> (R)-Acetoin + CO2 (R02948, EC 4.1.1.5). Catalysed by acetolactate decarboxylase: alsD (SGBXF1_03509).
* Diacetyl => (S)-Acetoin. Diacetyl + NADH + H+ <=> (S)-Acetoin + NAD+ (R09078, EC 1.1.1.304). Catalysed by meso-butanediol dehydrogenase / (S,S)-butanediol dehydrogenase / diacetyl reductase: cpnA (SGBXF1_02079).
* (S)-Acetoin <=> (S,S)-Butane-2,3-diol. (S,S)-Butane-2,3-diol + NAD+ <=> (S)-Acetoin + NADH + H+ (R03707, EC 1.1.1.76). Catalysed by meso-butanediol dehydrogenase / (S,S)-butanediol dehydrogenase / diacetyl reductase: cpnA.
* Pyruvate => Acetyl-CoA. 2 Reduced ferredoxin + Acetyl-CoA + CO2 + 2 H+ <=> 2 Oxidized ferredoxin + Pyruvate + CoA (R01196, EC 1.2.7.1). Catalysed by pyruvate-ferredoxin/flavodoxin oxidoreductase: nifJ (SGBXF1_02637).
* Butanal => Butanoyl-CoA. Butanal + CoA + NAD+ <=> Butanoyl-CoA + NADH + H+ (R01172, EC 1.2.1.10). Catalysed by acetaldehyde dehydrogenase / alcohol dehydrogenase: adhE (SGBXF1_02745); acetaldehyde dehydrogenase: bphJ (SGBXF1_03034).
* Crotonoyl-CoA <=> (S)-3-Hydroxybutanoyl-CoA. (S)-3-Hydroxybutanoyl-CoA <=> Crotonoyl-CoA + H2O (R03026, EC 4.2.1.17). Catalysed by enoyl-CoA hydratase: paaF_1 (SGBXF1_03095); 3-hydroxyacyl-CoA dehydrogenase / enoyl-CoA hydratase / 3-hydroxybutyryl-CoA epimerase: fadJ (SGBXF1_03441); 3-hydroxyacyl-CoA dehydrogenase / enoyl-CoA hydratase / 3-hydroxybutyryl-CoA epimerase / enoyl-CoA isomerase: fadB (SGBXF1_00279).
* (S)-3-Hydroxybutanoyl-CoA <=> Acetoacetyl-CoA. (S)-3-Hydroxybutanoyl-CoA + NAD+ <=> Acetoacetyl-CoA + NADH + H+ (R01975, EC 1.1.1.35). Catalysed by 3-hydroxyacyl-CoA dehydrogenase / enoyl-CoA hydratase / 3-hydroxybutyryl-CoA epimerase: fadJ; 3-hydroxyacyl-CoA dehydrogenase / enoyl-CoA hydratase / 3-hydroxybutyryl-CoA epimerase / enoyl-CoA isomerase: fadB.
* (S)-3-Hydroxybutanoyl-CoA <=> Acetoacetyl-CoA. (S)-3-Hydroxybutanoyl-CoA + NADP+ <=> Acetoacetyl-CoA + NADPH + H+ (R01976, EC 1.1.1.157). Catalysed by 3-hydroxybutyryl-CoA dehydrogenase: paaH (SGBXF1_03097).
* (S)-3-Hydroxybutanoyl-CoA <=> (R)-3-Hydroxybutanoyl-CoA (R03276, EC 5.1.2.3). Catalysed by 3-hydroxyacyl-CoA dehydrogenase / enoyl-CoA hydratase / 3-hydroxybutyryl-CoA epimerase: fadJ; 3-hydroxyacyl-CoA dehydrogenase / enoyl-CoA hydratase / 3-hydroxybutyryl-CoA epimerase / enoyl-CoA isomerase: fadB.
* Maleic acid <=> Fumarate (R01087, EC 5.2.1.1). Catalysed by maleate isomerase: maiA (SGBXF1_02345).
* meso-2,3-Butanediol <=> (R)-Acetoin. meso-2,3-Butanediol + NAD+ <=> (R)-Acetoin + NADH + H+ (R10505, EC 1.1.1.-). Catalysed by meso-butanediol dehydrogenase / (S,S)-butanediol dehydrogenase / diacetyl reductase: cpnA.

Name of this pathway: Butanoate metabolism - Serratia grimesii
KEGG pathway sgri00650
Class: Metabolism > Carbohydrate metabolism
